Organism: Illadopsis cleaveri. Proteins placed by automatic annotation (unreviewed entries).

Sub-pathway: D-ribose 5-phosphate from D-ribulose 5-phosphate (non-oxidative stage)
Step 1 of 1: ribose-5-phosphate isomerase (EC 5.3.1.6). Genes: Rpia (ILLCLE_R01202, A0A7L1C3E1)
  aldehydo-D-ribose 5-phosphate = D-ribulose 5-phosphate [RHEA:14657]

Sub-pathway: D-glyceraldehyde 3-phosphate and beta-D-fructose 6-phosphate from D-ribose 5-phosphate and D-xylulose 5-phosphate (non-oxidative stage)
Step 2 of 3: transaldolase (EC 2.2.1.2). Genes: Taldo1 (ILLCLE_R05720, A0A7L1BXL3)
  D-sedoheptulose 7-phosphate + D-glyceraldehyde 3-phosphate = D-erythrose 4-phosphate + beta-D-fructose 6-phosphate [RHEA:17053]

Sub-pathway: D-ribulose 5-phosphate from D-glucose 6-phosphate (oxidative stage)
Step 3 of 3: phosphogluconate dehydrogenase (NADP(+)-dependent, decarboxylating) (EC 1.1.1.44). Genes: Pgd (ILLCLE_R00401, A0A7L1C6G1)
  6-phospho-D-gluconate + NADP(+) = D-ribulose 5-phosphate + CO2 + NADPH [RHEA:10116]

Not placed at a step:
Other members. Genes: H6pd (ILLCLE_R01861, A0A7L1BUF5)

Pathway: pentose phosphate pathway (carbohydrate degradation) in Illadopsis cleaveri.
